Organism: Beta vulgaris
Source: MapMan bin assignment (PLAZA 5.0)

Genes assigned to this bin (1):
- EL10Ac8g20024

MapMan bin: Protein biosynthesis > organelle machinery > mitochondrial ribosome > mitochondrial ribosome-associated proteins > regulatory protein (PPR336)
Identifier: 17.7.1.3.2
Parent bin: Protein biosynthesis > organelle machinery > mitochondrial ribosome > mitochondrial ribosome-associated proteins
